Isoprenoid biosynthesis in Palaeococcus pacificus DY20341

Genome GCF_000725425.1 (Euryarchaeota); 6 of 18 orthologous groups present.

- GldA, Glycerol dehydrogenase (COG0371; EC 1.1.1.6): PAP_RS05295 (WP_048165030.1, 346 aa)
- PksG, 3-hydroxy-3-methylglutaryl CoA synthase (COG3425; EC 2.3.3.10): PAP_RS04730 (WP_048164931.1, 350 aa)
- HMG1, Hydroxymethylglutaryl-CoA reductase (COG1257; EC 1.1.1.34): PAP_RS03530 (WP_048164724.1, 408 aa)
- ERG12, Mevalonate kinase (COG1577; EC 2.7.1.36): PAP_RS01945 (WP_048164400.1, 334 aa)
- LldD, Isopentenyl-diphosphate delta-isomerase (COG1304; EC 5.3.3.2): PAP_RS01960 (WP_048164404.1, 376 aa)
- IspA, Geranylgeranyl pyrophosphate synthase (COG0142; EC 2.5.1.10): PAP_RS01970 (WP_048164407.1, 341 aa)
Not found in this genome: GlpA (COG0578), GpsA (COG0240), DAK1 (COG2376), ERG8 (COG3890), MVD1 (COG3407), Idi (COG1443), Dxr (COG0743), IspD (COG1211), IspE (COG1947), IspF (COG0245), IspG (COG0821), IspH (COG0761)
